Organism: Helicoverpa armigera. Proteins placed by automatic annotation (unreviewed entries).

Sub-pathway: 5,6,7,8-tetrahydrofolate from 7,8-dihydrofolate
Step 1 of 1: dihydrofolate reductase (EC 1.5.1.3). Genes: HaOG211329 (B5X24_HaOG211329, A0A2W1BBC6)
  (6S)-5,6,7,8-tetrahydrofolate + NADP(+) = 7,8-dihydrofolate + NADPH + H(+) [RHEA:15009]

Pathway: tetrahydrofolate biosynthesis (cofactor biosynthesis) in Helicoverpa armigera.
